Organism: Paenibacillus algorifonticola. Proteins placed by automatic annotation (unreviewed entries).

Sub-pathway: UDP-alpha-D-glucuronate from UDP-alpha-D-glucose
Step 1 of 1: UDP-glucose 6-dehydrogenase (EC 1.1.1.22). Genes: SAMN04487969_11629 (A0A1I2GHA0), SAMN04487969_11766 (A0A1I2GQU2), SAMN04487969_12064 (A0A1I2H6E1), SAMN04487969_12640 (A0A1I2HRD3), SAMN04487969_13332 (A0A1I2IBB7)
  UDP-alpha-D-glucose + 2 NAD(+) + H2O = UDP-alpha-D-glucuronate + 2 NADH + 3 H(+) [RHEA:23596]

Pathway: UDP-alpha-D-glucuronate biosynthesis (nucleotide-sugar biosynthesis) in Paenibacillus algorifonticola.
